A KEGG organism pathway
Organism: Halopiger xanaduensis (Prokaryotes > Archaea > Methanobacteriota > Halopiger)
Projected from a reference pathway through KEGG orthologs, so not all of it need apply to this organism.

Reactions
  Formaldehyde => Formate. Formaldehyde + NAD+ + H2O <=> Formate + NADH + H+ (R00604, EC 1.2.1.46). Catalysed by glutathione-independent formaldehyde dehydrogenase: Halxa_0852.
  2-Chloroethanol => Chloroacetaldehyde. 2-Chloroethanol + 2 Ferricytochrome c <=> Chloroacetaldehyde + 2 Ferrocytochrome c + 2 H+ (R05285, EC 1.1.2.8). Catalysed by alcohol dehydrogenase (cytochrome c): Halxa_0849.
  Chloroacetaldehyde => Chloroacetic acid. Chloroacetaldehyde + NAD+ + H2O <=> Chloroacetic acid + NADH + H+ (R05286, EC 1.2.1.3). Catalysed by aldehyde dehydrogenase (NAD+): Halxa_0551, Halxa_2013, Halxa_2169, Halxa_2669.
  Chloroacetic acid => Glycolate. Chloroacetic acid + H2O <=> Glycolate + Hydrochloric acid (R05287, EC 3.8.1.2). Catalysed by 2-haloacid dehalogenase: Halxa_0593, Halxa_1337.
  trans-3-Chloroallyl aldehyde => trans-3-Chloroacrylic acid. trans-3-Chloroallyl aldehyde + H2O <=> trans-3-Chloroacrylic acid + 2 H+ (R05237, EC 1.2.1.3). Catalysed by aldehyde dehydrogenase (NAD+): Halxa_0551, Halxa_2013, Halxa_2169, Halxa_2669.
  cis-3-Chloroallyl aldehyde => cis-3-Chloroacrylic acid. cis-3-Chloroallyl aldehyde + H2O <=> cis-3-Chloroacrylic acid + 2 H+ (R05238, EC 1.2.1.3). Catalysed by aldehyde dehydrogenase (NAD+): Halxa_0551, Halxa_2013, Halxa_2169, Halxa_2669.

The pathway described above: Chloroalkane and chloroalkene degradation - Halopiger xanaduensis
KEGG pathway hxa00625
Class: Metabolism > Xenobiotics biodegradation and metabolism
